Organism: Sander lucioperca. Proteins placed by automatic annotation (unreviewed entries).

Sub-pathway: selenocysteinyl-tRNA(Sec) from L-seryl-tRNA(Sec) (archaeal/eukaryal route)
Step 2 of 2: O-phospho-L-seryl-tRNA(Sec):L-selenocysteinyl-tRNA synthase (EC 2.9.1.2). Genes: sepsecs (A0A8D0ACW5)
  O-phospho-L-seryl-tRNA(Sec) + selenophosphate + H2O = L-selenocysteinyl-tRNA(Sec) + 2 phosphate [RHEA:25041]

Pathway: selenocysteinyl-tRNA(Sec) biosynthesis (aminoacyl-trna biosynthesis) in Sander lucioperca.
